# Chromatin organisation > DNA methylation > RNA-independent DNA methylation > BRAT1-BRP1 anti-silencing regulator complex

Organism: Chara braunii
Source: MapMan bin assignment (PLAZA 5.0)

Chromatin organisation > DNA methylation > RNA-independent DNA methylation > BRAT1-BRP1 anti-silencing regulator complex > component BRAT1 (1):
CBR_g32464

Chromatin organisation > DNA methylation > RNA-independent DNA methylation > BRAT1-BRP1 anti-silencing regulator complex > component BRP1 (1):
CBR_g48460

Identifier: 12.5.2.6
Parent bin: Chromatin organisation > DNA methylation > RNA-independent DNA methylation
Child terms with annotated genes: Chromatin organisation > DNA methylation > RNA-independent DNA methylation > BRAT1-BRP1 anti-silencing regulator complex > component BRAT1 (1); Chromatin organisation > DNA methylation > RNA-independent DNA methylation > BRAT1-BRP1 anti-silencing regulator complex > component BRP1 (1)
